Organism: Lwoffella lincolnii. Proteins placed by automatic annotation (unreviewed entries).

Sub-pathway: thiamine phosphate from 4-amino-2-methyl-5-diphosphomethylpyrimidine and 4-methyl-5-(2-phosphoethyl)-thiazole
Step 1 of 1: thiamine phosphate synthase (EC 2.5.1.3). Genes: thiE (B0682_03295, A0A1T0CI13)
  2-(2-carboxy-4-methylthiazol-5-yl)ethyl phosphate + 4-amino-2-methyl-5-(diphosphooxymethyl)pyrimidine + 2 H(+) = thiamine phosphate + CO2 + diphosphate [RHEA:47848]
  2-[(2R,5Z)-2-carboxy-4-methylthiazol-5(2H)-ylidene]ethyl phosphate + 4-amino-2-methyl-5-(diphosphooxymethyl)pyrimidine + 2 H(+) = thiamine phosphate + CO2 + diphosphate [RHEA:47844]
  4-methyl-5-(2-phosphooxyethyl)-thiazole + 4-amino-2-methyl-5-(diphosphooxymethyl)pyrimidine + H(+) = thiamine phosphate + diphosphate [RHEA:22328]

Sub-pathway: thiamine diphosphate from thiamine phosphate
Step 1 of 1: thiamine-phosphate kinase (EC 2.7.4.16). Genes: thiL (B0682_07025, A0A1T0CE46)
  thiamine phosphate + ATP = thiamine diphosphate + ADP [RHEA:15913]

Not placed at a step:
Member: phosphomethylpyrimidine synthase (EC 4.1.99.17). Genes: thiC (B0682_05385, A0A1T0CE17)
  5-amino-1-(5-phospho-beta-D-ribosyl)imidazole + S-adenosyl-L-methionine = 4-amino-2-methyl-5-(phosphooxymethyl)pyrimidine + CO + 5'-deoxyadenosine + formate + L-methionine + 3 H(+) [RHEA:24840]
Member: thiazole synthase (EC 2.8.1.10). Genes: thiG (B0682_03305, A0A1T0CH91)
  [ThiS sulfur-carrier protein]-C-terminal-Gly-aminoethanethioate + 2-iminoacetate + 1-deoxy-D-xylulose 5-phosphate = [ThiS sulfur-carrier protein]-C-terminal Gly-Gly + 2-[(2R,5Z)-2-carboxy-4-methylthiazol-5(2H)-ylidene]ethyl phosphate + 2 H2O + H(+) [RHEA:26297]
Other members. Genes: B0682_02725 (A0A1T0CIJ0)

Pathway: thiamine diphosphate biosynthesis (cofactor biosynthesis) in Lwoffella lincolnii.
